Pathway: C5-Branched dibasic acid metabolism - Malaciobacter canalis
KEGG pathway acaa00660
Organism: Malaciobacter canalis (Prokaryotes > Bacteria > Campylobacterota > Malaciobacter)
The steps and any description are KEGG's general ones. This genome's genes are matched to them by orthology.
Class: Metabolism > Carbohydrate metabolism

Isoleucine biosynthesis, pyruvate => 2-oxobutanoate (module M00535, partly present)
1) Pyruvate => (R)-2-Methylmalate. Reaction R07399. No gene is listed for this step.
2) (R)-2-Methylmalate <=> 2-Methylmaleate. (R)-2-Methylmalate <=> 2-Methylmaleate + H2O (R03896, EC 4.2.1.35). Catalysed by 3-isopropylmalate/(R)-2-methylmalate dehydratase large subunit: leuC (ACAN_0247); 3-isopropylmalate/(R)-2-methylmalate dehydratase small subunit: leuD (ACAN_1185).
3) 2-Methylmaleate <=> D-erythro-3-Methylmalate. 2-Methylmaleate + H2O <=> D-erythro-3-Methylmalate (R03898, EC 4.2.1.35). Catalysed by 3-isopropylmalate/(R)-2-methylmalate dehydratase large subunit: leuC; 3-isopropylmalate/(R)-2-methylmalate dehydratase small subunit: leuD.
4) D-erythro-3-Methylmalate <=> 2-Oxobutanoate. 2-Oxobutanoate + CO2 + NADH + H+ <=> D-erythro-3-Methylmalate + NAD+ (R00994, EC 1.1.1.85). Catalysed by 3-isopropylmalate dehydrogenase: leuB (ACAN_1186).

Further reactions
* Pyruvate => (S)-2-Acetolactate. (S)-2-Acetolactate + CO2 <=> 2 Pyruvate (R00226, EC 2.2.1.6). Catalysed by acetolactate synthase I/II/III large subunit: ilvI (ACAN_1481), als (ACAN_2395); acetolactate synthase I/III small subunit: ilvH (ACAN_1480).
* L-threo-3-Methylaspartate <=> L-Glutamate (R00262, EC 5.4.99.1). Catalysed by methylaspartate mutase sigma subunit: gmuS (ACAN_1584); methylaspartate mutase epsilon subunit: gmuE (ACAN_1585).
* L-erythro-3-Methylmalyl-CoA <=> 2-Methylfumaryl-CoA. L-erythro-3-Methylmalyl-CoA <=> 2-Methylfumaryl-CoA + H2O (R05076, EC 4.2.1.148). Catalysed by 2-methylfumaryl-CoA hydratase: ACAN_1329.
* Itaconate <=> Itaconyl-CoA. ATP + Itaconate + CoA <=> ADP + Orthophosphate + Itaconyl-CoA (R02404, EC 6.2.1.5). Catalysed by succinyl-CoA synthetase alpha subunit: sucD (ACAN_2399); succinyl-CoA synthetase beta subunit: sucC (ACAN_2398).
